Organism: Homoserinibacter YIM 151385, genome GCF_027912415.1 (Actinomycetota); 16 of 23 orthologous groups of one pathway present.

- AroG2, 3-deoxy-D-arabino-heptulosonate 7-phosphate (DAHP) synthase (COG3200; EC 2.5.1.54): OF852_RS04005 (WP_271121111.1, 445 aa)
- AroB, 3-dehydroquinate synthetase (COG0337; EC 4.2.3.4): OF852_RS03500 (WP_271120427.1, 358 aa)
- AroQ, 3-dehydroquinate dehydratase (COG0757; EC 4.2.1.10): OF852_RS03495 (WP_271120426.1, 145 aa)
- AroE, Shikimate 5-dehydrogenase (COG0169; EC 1.1.1.25): OF852_RS03515 (WP_271120430.1, 283 aa)
- AroK, Shikimate kinase (COG0703; EC 2.7.1.71): OF852_RS03505 (WP_271120428.1, 168 aa)
- AroA, 5-enolpyruvylshikimate-3-phosphate synthase (COG0128; EC 2.5.1.19): OF852_RS01170 (WP_271119986.1, 473 aa)
- AroC, Chorismate synthase (COG0082; EC 4.2.3.5): OF852_RS03510 (WP_271120429.1, 399 aa)
- PheA, Chorismate mutase (COG1605; EC 5.4.99.5): OF852_RS10645 (WP_271119134.1, 109 aa)
- PheA2, Prephenate dehydratase (COG0077; EC 4.2.1.51): OF852_RS09290 (WP_271118884.1, 316 aa)
- TyrA, Prephenate dehydrogenase (COG0287; EC 1.3.1.12): OF852_RS04475 (WP_271120607.1, 363 aa)
- TrpE, Anthranilate/para-aminobenzoate synthases component I (COG0147): OF852_RS05045 (WP_271120712.1, 449 aa), OF852_RS10720 (WP_271119149.1, 620 aa)
- PabA, Anthranilate/para-aminobenzoate synthase component II (glutamine amidotransferase) (COG0512): OF852_RS09875 (WP_271118992.1, 210 aa), OF852_RS10720 (WP_271119149.1, 620 aa)
- TrpD, Anthranilate phosphoribosyltransferase glycosyltransferase domain (COG0547; EC 2.4.2.18): OF852_RS03795 (WP_271120477.1, 350 aa)
- TrpC, Indole-3-glycerol phosphate synthase (COG0134; EC 4.1.1.48): OF852_RS03345 (WP_271121101.1, 257 aa)
- TrpA, Tryptophan synthase alpha chain (COG0159; EC 4.2.1.20): OF852_RS03335 (WP_271120398.1, 267 aa)
- TrpB, Tryptophan synthase beta chain (COG0133; EC 4.2.1.20): OF852_RS03340 (WP_271121100.1, 403 aa)
Not found in this genome: AroGA (COG2876), AroG1 (COG0722), AroD (COG0710), AroK2 (COG1685), AroH (COG4401), TrpF (COG0135), TrpB2 (COG1350)

Pathway or system: Aromatic amino acid biosynthesis.
